Organism: Fragaria x ananassa
Source: PlantRegMap (part 1 of 5)
Method: promoter scan with the factor's binding motif, no further support

Genes with the motif in their promoter (3824):
FANhyb_icon00000042_a.1.g00002.1 FANhyb_icon00000050_a.1.g00001.1 FANhyb_icon00000057_a.1.g00001.1 FANhyb_icon00000148_a.1.g00001.1 FANhyb_icon00000155_a.1.g00001.1 FANhyb_icon00000182_a.1.g00001.1 FANhyb_icon00000203_a.1.g00001.1 FANhyb_icon00000208_a.1.g00002.1 FANhyb_icon00000210_a.1.g00001.1 FANhyb_icon00000223_a.1.g00001.1 FANhyb_icon00000253_a.1.g00001.1 FANhyb_icon00000260_a.1.g00001.1 FANhyb_icon00000265_a.1.g00001.1 FANhyb_icon00000274_a.1.g00001.1 FANhyb_icon00000292_a.1.g00001.1 FANhyb_icon00000307_a.1.g00001.1 FANhyb_icon00000311_a.1.g00001.1 FANhyb_icon00000319_a.1.g00001.1 FANhyb_icon00000338_a.1.g00001.1 FANhyb_icon00000350_a.1.g00001.1 FANhyb_icon00000352_a.1.g00001.1 FANhyb_icon00000360_a.1.g00001.1 FANhyb_icon00000376_a.1.g00001.1 FANhyb_icon00000377_a.1.g00001.1 FANhyb_icon00000379_a.1.g00001.1
FANhyb_icon00000406_a.1.g00001.1 FANhyb_icon00000438_a.1.g00001.1 FANhyb_icon00000455_a.1.g00001.1 FANhyb_icon00000456_a.1.g00001.1 FANhyb_icon00000459_a.1.g00001.1 FANhyb_icon00000480_a.1.g00001.1 FANhyb_icon00000515_a.1.g00001.1 FANhyb_icon00000525_a.1.g00001.1 FANhyb_icon00000542_a.1.g00001.1 FANhyb_icon00000562_a.1.g00001.1 FANhyb_icon00000610_a.1.g00001.1 FANhyb_icon00000677_a.1.g00001.1 FANhyb_icon00000699_a.1.g00001.1 FANhyb_icon00000732_a.1.g00001.1 FANhyb_icon00000740_a.1.g00002.1 FANhyb_icon00000743_a.1.g00001.1 FANhyb_icon00000764_a.1.g00001.1 FANhyb_icon00000800_a.1.g00001.1 FANhyb_icon00000814_a.1.g00001.1 FANhyb_icon00000819_a.1.g00001.1 FANhyb_icon00000847_a.1.g00001.1 FANhyb_icon00000857_a.1.g00001.1 FANhyb_icon00000901_a.1.g00001.1 FANhyb_icon00000916_a.1.g00001.1 FANhyb_icon00000917_a.1.g00001.1
FANhyb_icon00000944_a.1.g00001.1 FANhyb_icon00001094_a.1.g00001.1 FANhyb_icon00001107_a.1.g00001.1 FANhyb_icon00001109_a.1.g00001.1 FANhyb_icon00001126_a.1.g00001.1 FANhyb_icon00001141_a.1.g00001.1 FANhyb_icon00001142_a.1.g00001.1 FANhyb_icon00001160_a.1.g00001.1 FANhyb_icon00001188_a.1.g00001.1 FANhyb_icon00001194_a.1.g00001.1 FANhyb_icon00001222_a.1.g00001.1 FANhyb_icon00001233_a.1.g00001.1 FANhyb_icon00001373_a.1.g00001.1 FANhyb_icon00001381_a.1.g00001.1 FANhyb_icon00001386_a.1.g00001.1 FANhyb_icon00001387_a.1.g00001.1 FANhyb_icon00001388_a.1.g00001.1 FANhyb_icon00001455_a.1.g00001.1 FANhyb_icon00001496_a.1.g00001.1 FANhyb_icon00001524_a.1.g00001.1 FANhyb_icon00001538_a.1.g00001.1 FANhyb_icon00001576_a.1.g00001.1 FANhyb_icon00001628_a.1.g00001.1 FANhyb_icon00001656_a.1.g00001.1 FANhyb_icon00001725_a.1.g00001.1
FANhyb_icon00001729_a.1.g00001.1 FANhyb_icon00001797_a.1.g00001.1 FANhyb_icon00001799_a.1.g00001.1 FANhyb_icon00001807_a.1.g00001.1 FANhyb_icon00001838_a.1.g00001.1 FANhyb_icon00001875_a.1.g00001.1 FANhyb_icon00001885_a.1.g00001.1 FANhyb_icon00001941_a.1.g00001.1 FANhyb_icon00001952_a.1.g00001.1 FANhyb_icon00002016_a.1.g00001.1 FANhyb_icon00002041_a.1.g00001.1 FANhyb_icon00002048_a.1.g00001.1 FANhyb_icon00002049_a.1.g00002.1 FANhyb_icon00002118_a.1.g00001.1 FANhyb_icon00002186_a.1.g00001.1 FANhyb_icon00002494_a.1.g00001.1 FANhyb_icon00002494_a.1.g00002.1 FANhyb_icon00002496_a.1.g00001.1 FANhyb_icon00002535_a.1.g00001.1 FANhyb_icon00002574_a.1.g00001.1 FANhyb_icon00002577_a.1.g00001.1 FANhyb_icon00002594_a.1.g00001.1 FANhyb_icon00002663_a.1.g00001.1 FANhyb_icon00002706_a.1.g00001.1 FANhyb_icon00002744_a.1.g00001.1
FANhyb_icon00002753_a.1.g00001.1 FANhyb_icon00002799_a.1.g00001.1 FANhyb_icon00002865_a.1.g00001.1 FANhyb_icon00002878_a.1.g00002.1 FANhyb_icon00002919_a.1.g00001.1 FANhyb_icon00002927_a.1.g00001.1 FANhyb_icon00002930_a.1.g00001.1 FANhyb_icon00002977_a.1.g00001.1 FANhyb_icon00002979_a.1.g00001.1 FANhyb_icon00003058_a.1.g00001.1 FANhyb_icon00003061_a.1.g00001.1 FANhyb_icon00003071_a.1.g00001.1 FANhyb_icon00003105_a.1.g00001.1 FANhyb_icon00003155_a.1.g00001.1 FANhyb_icon00003189_a.1.g00002.1 FANhyb_icon00003213_a.1.g00001.1 FANhyb_icon00003233_a.1.g00001.1 FANhyb_icon00003253_a.1.g00001.1 FANhyb_icon00003254_a.1.g00001.1 FANhyb_icon00003255_a.1.g00001.1 FANhyb_icon00003266_a.1.g00001.1 FANhyb_icon00003292_a.1.g00001.1 FANhyb_icon00003333_a.1.g00001.1 FANhyb_icon00003346_a.1.g00001.1 FANhyb_icon00003354_a.1.g00001.1
FANhyb_icon00003394_a.1.g00001.1 FANhyb_icon00003505_a.1.g00001.1 FANhyb_icon00003513_a.1.g00001.1 FANhyb_icon00003562_a.1.g00001.1 FANhyb_icon00003599_a.1.g00001.1 FANhyb_icon00003614_a.1.g00001.1 FANhyb_icon00003735_a.1.g00001.1 FANhyb_icon00003742_a.1.g00001.1 FANhyb_icon00003747_a.1.g00001.1 FANhyb_icon00003773_a.1.g00001.1 FANhyb_icon00003796_a.1.g00001.1 FANhyb_icon00003861_a.1.g00001.1 FANhyb_icon00003916_a.1.g00001.1 FANhyb_icon00003934_a.1.g00001.1 FANhyb_icon00003976_a.1.g00001.1 FANhyb_icon00004003_a.1.g00001.1 FANhyb_icon00004038_a.1.g00001.1 FANhyb_icon00004071_a.1.g00001.1 FANhyb_icon00004074_a.1.g00001.1 FANhyb_icon00004087_a.1.g00001.1 FANhyb_icon00004107_a.1.g00001.1 FANhyb_icon00004126_a.1.g00001.1 FANhyb_icon00004149_a.1.g00001.1 FANhyb_icon00004171_a.1.g00001.1 FANhyb_icon00004252_a.1.g00001.1
FANhyb_icon00004256_a.1.g00001.1 FANhyb_icon00004383_a.1.g00001.1 FANhyb_icon00004395_a.1.g00001.1 FANhyb_icon00004397_a.1.g00001.1 FANhyb_icon00004481_a.1.g00001.1 FANhyb_icon00004482_a.1.g00001.1 FANhyb_icon00004561_a.1.g00001.1 FANhyb_icon00004570_a.1.g00001.1 FANhyb_icon00004589_a.1.g00001.1 FANhyb_icon00004619_a.1.g00001.1 FANhyb_icon00004649_a.1.g00001.1 FANhyb_icon00004659_a.1.g00001.1 FANhyb_icon00004675_a.1.g00001.1 FANhyb_icon00004756_a.1.g00001.1 FANhyb_icon00004767_a.1.g00001.1 FANhyb_icon00004880_a.1.g00001.1 FANhyb_icon00004895_a.1.g00001.1 FANhyb_icon00004905_a.1.g00001.1 FANhyb_icon00004981_a.1.g00001.1 FANhyb_icon00004983_a.1.g00001.1 FANhyb_icon00005012_a.1.g00001.1 FANhyb_icon00005040_a.1.g00001.1 FANhyb_icon00005045_a.1.g00001.1 FANhyb_icon00005101_a.1.g00002.1 FANhyb_icon00005105_a.1.g00001.1
FANhyb_icon00005130_a.1.g00001.1 FANhyb_icon00005162_a.1.g00001.1 FANhyb_icon00005170_a.1.g00001.1 FANhyb_icon00005178_a.1.g00001.1 FANhyb_icon00005202_a.1.g00001.1 FANhyb_icon00005221_a.1.g00001.1 FANhyb_icon00005227_a.1.g00001.1 FANhyb_icon00005253_a.1.g00001.1 FANhyb_icon00005277_a.1.g00001.1 FANhyb_icon00005315_a.1.g00001.1 FANhyb_icon00005321_a.1.g00001.1 FANhyb_icon00005323_a.1.g00001.1 FANhyb_icon00005376_a.1.g00001.1 FANhyb_icon00005390_a.1.g00001.1 FANhyb_icon00005485_a.1.g00001.1 FANhyb_icon00005529_a.1.g00001.1 FANhyb_icon00005555_a.1.g00001.1 FANhyb_icon00005561_a.1.g00001.1 FANhyb_icon00005561_a.1.g00002.1 FANhyb_icon00005633_a.1.g00001.1 FANhyb_icon00005646_a.1.g00001.1 FANhyb_icon00005678_a.1.g00001.1 FANhyb_icon00005759_a.1.g00001.1 FANhyb_icon00005782_a.1.g00001.1 FANhyb_icon00005787_a.1.g00001.1
FANhyb_icon00005799_a.1.g00001.1 FANhyb_icon00005887_a.1.g00001.1 FANhyb_icon00005899_a.1.g00001.1 FANhyb_icon00005915_a.1.g00001.1 FANhyb_icon00005994_a.1.g00001.1 FANhyb_icon00006003_a.1.g00001.1 FANhyb_icon00006006_a.1.g00001.1 FANhyb_icon00006020_a.1.g00001.1 FANhyb_icon00006042_a.1.g00001.1 FANhyb_icon00006066_a.1.g00001.1 FANhyb_icon00006091_a.1.g00001.1 FANhyb_icon00006093_a.1.g00001.1 FANhyb_icon00006147_a.1.g00001.1 FANhyb_icon00006163_a.1.g00001.1 FANhyb_icon00006209_a.1.g00001.1 FANhyb_icon00006225_a.1.g00001.1 FANhyb_icon00006307_a.1.g00001.1 FANhyb_icon00006309_a.1.g00001.1 FANhyb_icon00006388_a.1.g00001.1 FANhyb_icon00006391_a.1.g00001.1 FANhyb_icon00006396_a.1.g00001.1 FANhyb_icon00006412_a.1.g00001.1 FANhyb_icon00006424_a.1.g00001.1 FANhyb_icon00006493_a.1.g00001.1 FANhyb_icon00006634_a.1.g00001.1
FANhyb_icon00006642_a.1.g00001.1 FANhyb_icon00006657_a.1.g00001.1 FANhyb_icon00006715_a.1.g00001.1 FANhyb_icon00006734_a.1.g00001.1 FANhyb_icon00006757_a.1.g00001.1 FANhyb_icon00006803_a.1.g00001.1 FANhyb_icon00006817_a.1.g00001.1 FANhyb_icon00006886_a.1.g00001.1 FANhyb_icon00006898_a.1.g00001.1 FANhyb_icon00006898_a.1.g00002.1 FANhyb_icon00006914_a.1.g00001.1 FANhyb_icon00006994_a.1.g00001.1 FANhyb_icon00007040_a.1.g00001.1 FANhyb_icon00007118_a.1.g00001.1 FANhyb_icon00007209_a.1.g00001.1 FANhyb_icon00007232_a.1.g00001.1 FANhyb_icon00007251_a.1.g00001.1 FANhyb_icon00007253_a.1.g00001.1 FANhyb_icon00007262_a.1.g00001.1 FANhyb_icon00007265_a.1.g00001.1 FANhyb_icon00007310_a.1.g00001.1 FANhyb_icon00007313_a.1.g00001.1 FANhyb_icon00007361_a.1.g00001.1 FANhyb_icon00007378_a.1.g00001.1 FANhyb_icon00007410_a.1.g00001.1
FANhyb_icon00007442_a.1.g00001.1 FANhyb_icon00007464_a.1.g00001.1 FANhyb_icon00007512_a.1.g00001.1 FANhyb_icon00007513_a.1.g00001.1 FANhyb_icon00007529_a.1.g00001.1 FANhyb_icon00007556_a.1.g00001.1 FANhyb_icon00007556_a.1.g00002.1 FANhyb_icon00007595_a.1.g00001.1 FANhyb_icon00007612_a.1.g00001.1 FANhyb_icon00007625_a.1.g00001.1 FANhyb_icon00007679_a.1.g00001.1 FANhyb_icon00007705_a.1.g00001.1 FANhyb_icon00007726_a.1.g00001.1 FANhyb_icon00007729_a.1.g00001.1 FANhyb_icon00007738_a.1.g00001.1 FANhyb_icon00007761_a.1.g00001.1 FANhyb_icon00007779_a.1.g00001.1 FANhyb_icon00007792_a.1.g00001.1 FANhyb_icon00007830_a.1.g00001.1 FANhyb_icon00007836_a.1.g00001.1 FANhyb_icon00007855_a.1.g00001.1 FANhyb_icon00007874_a.1.g00001.1 FANhyb_icon00007888_a.1.g00001.1 FANhyb_icon00007932_a.1.g00001.1 FANhyb_icon00007940_a.1.g00001.1
FANhyb_icon00007975_a.1.g00001.1 FANhyb_icon00007983_a.1.g00001.1 FANhyb_icon00008108_a.1.g00001.1 FANhyb_icon00008122_a.1.g00001.1 FANhyb_icon00008213_a.1.g00001.1 FANhyb_icon00008254_a.1.g00001.1 FANhyb_icon00008268_a.1.g00001.1 FANhyb_icon00008443_a.1.g00001.1 FANhyb_icon00008464_a.1.g00001.1 FANhyb_icon00008465_a.1.g00001.1 FANhyb_icon00008653_a.1.g00001.1 FANhyb_icon00008681_a.1.g00001.1 FANhyb_icon00008766_a.1.g00001.1 FANhyb_icon00008786_a.1.g00001.1 FANhyb_icon00008860_a.1.g00001.1 FANhyb_icon00008959_a.1.g00001.1 FANhyb_icon00008966_a.1.g00001.1 FANhyb_icon00008984_a.1.g00001.1 FANhyb_icon00008999_a.1.g00001.1 FANhyb_icon00009014_a.1.g00001.1 FANhyb_icon00009071_a.1.g00001.1 FANhyb_icon00009074_a.1.g00001.1 FANhyb_icon00009101_a.1.g00001.1 FANhyb_icon00009120_a.1.g00001.1 FANhyb_icon00009283_a.1.g00001.1
FANhyb_icon00009310_a.1.g00001.1 FANhyb_icon00009313_a.1.g00001.1 FANhyb_icon00009347_a.1.g00001.1 FANhyb_icon00009352_a.1.g00001.1 FANhyb_icon00009398_a.1.g00001.1 FANhyb_icon00009446_a.1.g00001.1 FANhyb_icon00009560_a.1.g00001.1 FANhyb_icon00009570_a.1.g00001.1 FANhyb_icon00009588_a.1.g00001.1 FANhyb_icon00009621_a.1.g00001.1 FANhyb_icon00009621_a.1.g00002.1 FANhyb_icon00009633_a.1.g00001.1 FANhyb_icon00009662_a.1.g00001.1 FANhyb_icon00009691_a.1.g00001.1 FANhyb_icon00009699_a.1.g00001.1 FANhyb_icon00009760_a.1.g00001.1 FANhyb_icon00009764_a.1.g00001.1 FANhyb_icon00009774_a.1.g00001.1 FANhyb_icon00009779_a.1.g00001.1 FANhyb_icon00009800_a.1.g00001.1 FANhyb_icon00009843_a.1.g00001.1 FANhyb_icon00009844_a.1.g00001.1 FANhyb_icon00009909_a.1.g00001.1 FANhyb_icon00009999_a.1.g00001.1 FANhyb_icon00010011_a.1.g00001.1
FANhyb_icon00010018_a.1.g00001.1 FANhyb_icon00010038_a.1.g00001.1 FANhyb_icon00010062_a.1.g00001.1 FANhyb_icon00010099_a.1.g00001.1 FANhyb_icon00010108_a.1.g00001.1 FANhyb_icon00010134_a.1.g00001.1 FANhyb_icon00010176_a.1.g00001.1 FANhyb_icon00010208_a.1.g00001.1 FANhyb_icon00010227_a.1.g00001.1 FANhyb_icon00010239_a.1.g00001.1 FANhyb_icon00010307_a.1.g00001.1 FANhyb_icon00010309_a.1.g00001.1 FANhyb_icon00010319_a.1.g00001.1 FANhyb_icon00010337_a.1.g00001.1 FANhyb_icon00010342_a.1.g00001.1 FANhyb_icon00010346_a.1.g00001.1 FANhyb_icon00010398_a.1.g00001.1 FANhyb_icon00010546_a.1.g00001.1 FANhyb_icon00010572_a.1.g00001.1 FANhyb_icon00010608_a.1.g00001.1 FANhyb_icon00010624_a.1.g00001.1 FANhyb_icon00010674_a.1.g00001.1 FANhyb_icon00010685_a.1.g00001.1 FANhyb_icon00010699_a.1.g00001.1 FANhyb_icon00010703_a.1.g00001.1
FANhyb_icon00010706_a.1.g00001.1 FANhyb_icon00010754_a.1.g00001.1 FANhyb_icon00010785_a.1.g00001.1 FANhyb_icon00010788_a.1.g00001.1 FANhyb_icon00010945_a.1.g00001.1 FANhyb_icon00010947_a.1.g00001.1 FANhyb_icon00010973_a.1.g00001.1 FANhyb_icon00010994_a.1.g00001.1 FANhyb_icon00011020_a.1.g00001.1 FANhyb_icon00011024_a.1.g00001.1 FANhyb_icon00011029_a.1.g00001.1 FANhyb_icon00011052_a.1.g00001.1 FANhyb_icon00011079_a.1.g00001.1 FANhyb_icon00011117_a.1.g00001.1 FANhyb_icon00011292_a.1.g00001.1 FANhyb_icon00011322_a.1.g00001.1 FANhyb_icon00011367_a.1.g00001.1 FANhyb_icon00011380_a.1.g00001.1 FANhyb_icon00011401_a.1.g00001.1 FANhyb_icon00011434_a.1.g00001.1 FANhyb_icon00011452_a.1.g00001.1 FANhyb_icon00011467_a.1.g00001.1 FANhyb_icon00011627_a.1.g00001.1 FANhyb_icon00011638_a.1.g00001.1 FANhyb_icon00011640_a.1.g00001.1
FANhyb_icon00011645_a.1.g00001.1 FANhyb_icon00011653_a.1.g00001.1 FANhyb_icon00011691_a.1.g00001.1 FANhyb_icon00011703_a.1.g00001.1 FANhyb_icon00011713_a.1.g00001.1 FANhyb_icon00011725_a.1.g00001.1 FANhyb_icon00011746_a.1.g00001.1 FANhyb_icon00011839_a.1.g00001.1 FANhyb_icon00011844_a.1.g00001.1 FANhyb_icon00011922_a.1.g00001.1 FANhyb_icon00011960_a.1.g00001.1 FANhyb_icon00011989_a.1.g00001.1 FANhyb_icon00012069_a.1.g00001.1 FANhyb_icon00012102_a.1.g00001.1 FANhyb_icon00012134_a.1.g00001.1 FANhyb_icon00012203_a.1.g00001.1 FANhyb_icon00012232_a.1.g00001.1 FANhyb_icon00012258_a.1.g00001.1 FANhyb_icon00012295_a.1.g00001.1 FANhyb_icon00012327_a.1.g00001.1 FANhyb_icon00012376_a.1.g00001.1 FANhyb_icon00012439_a.1.g00001.1 FANhyb_icon00012447_a.1.g00001.1 FANhyb_icon00012461_a.1.g00001.1 FANhyb_icon00012477_a.1.g00001.1
FANhyb_icon00012484_a.1.g00001.1 FANhyb_icon00012557_a.1.g00001.1 FANhyb_icon00012630_a.1.g00001.1 FANhyb_icon00012682_a.1.g00001.1 FANhyb_icon00012694_a.1.g00001.1 FANhyb_icon00012701_a.1.g00001.1 FANhyb_icon00012720_a.1.g00001.1 FANhyb_icon00012818_a.1.g00001.1 FANhyb_icon00012833_a.1.g00001.1 FANhyb_icon00012861_a.1.g00001.1 FANhyb_icon00012914_a.1.g00001.1 FANhyb_icon00012965_a.1.g00001.1 FANhyb_icon00013041_a.1.g00001.1 FANhyb_icon00013048_a.1.g00001.1 FANhyb_icon00013081_a.1.g00001.1 FANhyb_icon00013105_a.1.g00001.1 FANhyb_icon00013141_a.1.g00001.1 FANhyb_icon00013146_a.1.g00001.1 FANhyb_icon00013153_a.1.g00001.1 FANhyb_icon00013154_a.1.g00001.1 FANhyb_icon00013195_a.1.g00001.1 FANhyb_icon00013207_a.1.g00001.1 FANhyb_icon00013319_a.1.g00001.1 FANhyb_icon00013353_a.1.g00001.1 FANhyb_icon00013354_a.1.g00001.1
FANhyb_icon00013356_a.1.g00001.1 FANhyb_icon00013441_a.1.g00001.1 FANhyb_icon00013444_a.1.g00001.1 FANhyb_icon00013448_a.1.g00001.1 FANhyb_icon00013465_a.1.g00001.1 FANhyb_icon00013471_a.1.g00001.1 FANhyb_icon00013480_a.1.g00001.1 FANhyb_icon00013537_a.1.g00001.1 FANhyb_icon00013548_a.1.g00001.1 FANhyb_icon00013571_a.1.g00001.1 FANhyb_icon00013579_a.1.g00001.1 FANhyb_icon00013588_a.1.g00001.1 FANhyb_icon00013589_a.1.g00001.1 FANhyb_icon00013611_a.1.g00001.1 FANhyb_icon00013655_a.1.g00001.1 FANhyb_icon00013672_a.1.g00001.1 FANhyb_icon00013698_a.1.g00001.1 FANhyb_icon00013707_a.1.g00001.1 FANhyb_icon00013723_a.1.g00001.1 FANhyb_icon00013797_a.1.g00001.1 FANhyb_icon00013818_a.1.g00001.1 FANhyb_icon00013831_a.1.g00001.1 FANhyb_icon00013885_a.1.g00001.1 FANhyb_icon00013917_a.1.g00001.1 FANhyb_icon00013951_a.1.g00001.1
FANhyb_icon00013964_a.1.g00001.1 FANhyb_icon00013977_a.1.g00001.1 FANhyb_icon00014001_a.1.g00001.1 FANhyb_icon00014026_a.1.g00001.1 FANhyb_icon00014043_a.1.g00001.1 FANhyb_icon00014045_a.1.g00001.1 FANhyb_icon00014068_a.1.g00001.1 FANhyb_icon00014088_a.1.g00001.1 FANhyb_icon00014091_a.1.g00001.1 FANhyb_icon00014112_a.1.g00001.1 FANhyb_icon00014148_a.1.g00001.1 FANhyb_icon00014171_a.1.g00001.1 FANhyb_icon00014251_a.1.g00001.1 FANhyb_icon00014262_a.1.g00001.1 FANhyb_icon00014361_a.1.g00001.1 FANhyb_icon00014393_a.1.g00001.1 FANhyb_icon00014454_a.1.g00001.1 FANhyb_icon00014460_a.1.g00001.1 FANhyb_icon00014487_a.1.g00001.1 FANhyb_icon00014543_a.1.g00001.1 FANhyb_icon00014599_a.1.g00001.1 FANhyb_icon00014603_a.1.g00001.1 FANhyb_icon00014607_a.1.g00001.1 FANhyb_icon00014627_a.1.g00001.1 FANhyb_icon00014685_a.1.g00001.1
FANhyb_icon00014780_a.1.g00001.1 FANhyb_icon00014828_a.1.g00001.1 FANhyb_icon00014839_a.1.g00001.1 FANhyb_icon00014887_a.1.g00001.1 FANhyb_icon00015115_a.1.g00001.1 FANhyb_icon00015166_a.1.g00001.1 FANhyb_icon00015193_a.1.g00001.1 FANhyb_icon00015339_a.1.g00001.1 FANhyb_icon00015384_a.1.g00001.1 FANhyb_icon00015413_a.1.g00001.1 FANhyb_icon00015418_a.1.g00001.1 FANhyb_icon00015447_a.1.g00001.1 FANhyb_icon00015492_a.1.g00001.1 FANhyb_icon00015585_a.1.g00001.1 FANhyb_icon00015693_a.1.g00001.1 FANhyb_icon00015703_a.1.g00001.1 FANhyb_icon00015715_a.1.g00001.1 FANhyb_icon00015730_a.1.g00001.1 FANhyb_icon00015757_a.1.g00001.1 FANhyb_icon00015762_a.1.g00001.1 FANhyb_icon00015767_a.1.g00001.1 FANhyb_icon00015779_a.1.g00001.1 FANhyb_icon00015861_a.1.g00001.1 FANhyb_icon00015927_a.1.g00001.1 FANhyb_icon00015965_a.1.g00001.1
FANhyb_icon00015978_a.1.g00001.1 FANhyb_icon00015989_a.1.g00001.1 FANhyb_icon00016023_a.1.g00001.1 FANhyb_icon00016040_a.1.g00001.1 FANhyb_icon00016110_a.1.g00001.1 FANhyb_icon00016142_a.1.g00001.1 FANhyb_icon00016173_a.1.g00001.1 FANhyb_icon00016182_a.1.g00001.1 FANhyb_icon00016203_a.1.g00001.1 FANhyb_icon00016258_a.1.g00001.1 FANhyb_icon00016311_a.1.g00001.1 FANhyb_icon00016320_a.1.g00001.1 FANhyb_icon00016391_a.1.g00001.1 FANhyb_icon00016405_a.1.g00001.1 FANhyb_icon00016408_a.1.g00001.1 FANhyb_icon00016461_a.1.g00001.1 FANhyb_icon00016489_a.1.g00001.1 FANhyb_icon00016496_a.1.g00001.1 FANhyb_icon00016514_a.1.g00001.1 FANhyb_icon00016522_a.1.g00001.1 FANhyb_icon00016615_a.1.g00001.1 FANhyb_icon00016618_a.1.g00001.1 FANhyb_icon00016620_a.1.g00001.1 FANhyb_icon00016641_a.1.g00001.1 FANhyb_icon00016645_a.1.g00001.1
FANhyb_icon00016663_a.1.g00001.1 FANhyb_icon00016663_a.1.g00002.1 FANhyb_icon00016731_a.1.g00001.1 FANhyb_icon00016747_a.1.g00001.1 FANhyb_icon00016769_a.1.g00001.1 FANhyb_icon00016777_a.1.g00002.1 FANhyb_icon00016799_a.1.g00001.1 FANhyb_icon00016804_a.1.g00001.1 FANhyb_icon00016844_a.1.g00001.1 FANhyb_icon00017001_a.1.g00001.1 FANhyb_icon00017015_a.1.g00001.1 FANhyb_icon00017110_a.1.g00001.1 FANhyb_icon00017111_a.1.g00001.1 FANhyb_icon00017158_a.1.g00001.1 FANhyb_icon00017172_a.1.g00001.1 FANhyb_icon00017188_a.1.g00001.1 FANhyb_icon00017201_a.1.g00001.1 FANhyb_icon00017266_a.1.g00001.1 FANhyb_icon00017308_a.1.g00001.1 FANhyb_icon00017321_a.1.g00001.1 FANhyb_icon00017459_a.1.g00001.1 FANhyb_icon00017573_a.1.g00001.1 FANhyb_icon00017577_a.1.g00001.1 FANhyb_icon00017580_a.1.g00001.1 FANhyb_icon00017601_a.1.g00001.1
FANhyb_icon00017696_a.1.g00001.1 FANhyb_icon00017702_a.1.g00001.1 FANhyb_icon00017719_a.1.g00001.1 FANhyb_icon00017796_a.1.g00001.1 FANhyb_icon00017810_a.1.g00001.1 FANhyb_icon00017866_a.1.g00001.1 FANhyb_icon00017918_a.1.g00001.1 FANhyb_icon00017964_a.1.g00001.1 FANhyb_icon00018005_a.1.g00001.1 FANhyb_icon00018042_a.1.g00001.1 FANhyb_icon00018048_a.1.g00001.1 FANhyb_icon00018133_a.1.g00001.1 FANhyb_icon00018223_a.1.g00001.1 FANhyb_icon00018317_a.1.g00001.1 FANhyb_icon00018355_a.1.g00001.1 FANhyb_icon00018488_a.1.g00001.1 FANhyb_icon00018538_a.1.g00001.1 FANhyb_icon00018604_a.1.g00001.1 FANhyb_icon00018713_a.1.g00001.1 FANhyb_icon00018764_a.1.g00002.1 FANhyb_icon00018794_a.1.g00001.1 FANhyb_icon00018805_a.1.g00001.1 FANhyb_icon00018839_a.1.g00001.1 FANhyb_icon00018896_a.1.g00001.1 FANhyb_icon00019064_a.1.g00001.1
FANhyb_icon00019179_a.1.g00001.1 FANhyb_icon00019251_a.1.g00001.1 FANhyb_icon00019295_a.1.g00001.1 FANhyb_icon00019300_a.1.g00001.1 FANhyb_icon00019312_a.1.g00001.1 FANhyb_icon00019319_a.1.g00001.1 FANhyb_icon00019328_a.1.g00001.1 FANhyb_icon00019337_a.1.g00001.1 FANhyb_icon00019388_a.1.g00001.1 FANhyb_icon00019395_a.1.g00001.1 FANhyb_icon00019419_a.1.g00001.1 FANhyb_icon00019421_a.1.g00001.1 FANhyb_icon00019531_a.1.g00001.1 FANhyb_icon00019570_a.1.g00001.1 FANhyb_icon00019589_a.1.g00001.1 FANhyb_icon00019614_a.1.g00001.1 FANhyb_icon00019627_a.1.g00001.1 FANhyb_icon00019654_a.1.g00001.1 FANhyb_icon00019657_a.1.g00001.1 FANhyb_icon00019711_a.1.g00001.1 FANhyb_icon00019714_a.1.g00001.1 FANhyb_icon00019759_a.1.g00001.1 FANhyb_icon00019777_a.1.g00001.1 FANhyb_icon00019846_a.1.g00001.1 FANhyb_icon00019956_a.1.g00001.1
FANhyb_icon00019969_a.1.g00001.1 FANhyb_icon00020073_a.1.g00001.1 FANhyb_icon00020092_a.1.g00001.1 FANhyb_icon00020105_a.1.g00001.1 FANhyb_icon00020114_a.1.g00001.1 FANhyb_icon00020153_a.1.g00001.1 FANhyb_icon00020171_a.1.g00001.1 FANhyb_icon00020314_a.1.g00001.1 FANhyb_icon00020325_a.1.g00001.1 FANhyb_icon00020362_a.1.g00001.1 FANhyb_icon00020418_a.1.g00001.1 FANhyb_icon00020477_a.1.g00001.1 FANhyb_icon00020563_a.1.g00001.1 FANhyb_icon00020595_a.1.g00001.1 FANhyb_icon00020596_a.1.g00001.1 FANhyb_icon00020631_a.1.g00001.1 FANhyb_icon00020754_a.1.g00001.1 FANhyb_icon00020774_a.1.g00001.1 FANhyb_icon00020783_a.1.g00001.1 FANhyb_icon00020792_a.1.g00001.1 FANhyb_icon00020861_a.1.g00001.1 FANhyb_icon00020976_a.1.g00001.1 FANhyb_icon00021016_a.1.g00001.1 FANhyb_icon00021045_a.1.g00001.1 FANhyb_icon00021217_a.1.g00001.1
FANhyb_icon00021299_a.1.g00001.1 FANhyb_icon00021370_a.1.g00001.1 FANhyb_icon00021425_a.1.g00001.1 FANhyb_icon00021461_a.1.g00001.1 FANhyb_icon00021462_a.1.g00001.1 FANhyb_icon00021469_a.1.g00001.1 FANhyb_icon00021477_a.1.g00001.1 FANhyb_icon00021506_a.1.g00001.1 FANhyb_icon00021622_a.1.g00001.1 FANhyb_icon00021633_a.1.g00001.1 FANhyb_icon00021801_a.1.g00001.1 FANhyb_icon00021829_a.1.g00001.1 FANhyb_icon00021922_a.1.g00001.1 FANhyb_icon00022015_a.1.g00001.1 FANhyb_icon00022027_a.1.g00001.1 FANhyb_icon00022042_a.1.g00001.1 FANhyb_icon00022095_a.1.g00001.1 FANhyb_icon00022141_a.1.g00001.1 FANhyb_icon00022145_a.1.g00001.1 FANhyb_icon00022178_a.1.g00001.1 FANhyb_icon00022181_a.1.g00001.1 FANhyb_icon00022338_a.1.g00001.1 FANhyb_icon00022353_a.1.g00001.1 FANhyb_icon00022373_a.1.g00001.1 FANhyb_icon00022454_a.1.g00001.1
FANhyb_icon00022497_a.1.g00001.1 FANhyb_icon00022545_a.1.g00001.1 FANhyb_icon00022632_a.1.g00001.1 FANhyb_icon00022720_a.1.g00001.1 FANhyb_icon00022776_a.1.g00001.1 FANhyb_icon00022784_a.1.g00001.1 FANhyb_icon00022798_a.1.g00001.1 FANhyb_icon00022880_a.1.g00001.1 FANhyb_icon00022969_a.1.g00001.1 FANhyb_icon00022978_a.1.g00001.1 FANhyb_icon00022988_a.1.g00001.1 FANhyb_icon00023115_a.1.g00001.1 FANhyb_icon00023206_a.1.g00001.1 FANhyb_icon00023244_a.1.g00001.1 FANhyb_icon00023251_a.1.g00001.1 FANhyb_icon00023274_a.1.g00001.1 FANhyb_icon00023305_a.1.g00001.1 FANhyb_icon00023316_a.1.g00001.1 FANhyb_icon00023329_a.1.g00001.1 FANhyb_icon00023367_a.1.g00001.1 FANhyb_icon00023379_a.1.g00001.1 FANhyb_icon00023471_a.1.g00001.1 FANhyb_icon00023507_a.1.g00001.1 FANhyb_icon00023645_a.1.g00001.1 FANhyb_icon00023651_a.1.g00001.1
FANhyb_icon00023777_a.1.g00001.1 FANhyb_icon00023782_a.1.g00001.1 FANhyb_icon00023860_a.1.g00001.1 FANhyb_icon00023885_a.1.g00001.1 FANhyb_icon00023887_a.1.g00001.1 FANhyb_icon00023946_a.1.g00001.1 FANhyb_icon00023990_a.1.g00001.1 FANhyb_icon00024019_a.1.g00001.1 FANhyb_icon00024052_a.1.g00001.1 FANhyb_icon00024071_a.1.g00001.1 FANhyb_icon00024078_a.1.g00001.1 FANhyb_icon00024086_a.1.g00001.1 FANhyb_icon00024192_a.1.g00001.1 FANhyb_icon00024195_a.1.g00001.1 FANhyb_icon00024211_a.1.g00001.1 FANhyb_icon00024356_a.1.g00001.1 FANhyb_icon00024425_a.1.g00001.1 FANhyb_icon00024466_a.1.g00001.1 FANhyb_icon00024491_a.1.g00001.1 FANhyb_icon00024516_a.1.g00001.1 FANhyb_icon00024543_a.1.g00001.1 FANhyb_icon00024649_a.1.g00001.1 FANhyb_icon00024795_a.1.g00002.1 FANhyb_icon00024838_a.1.g00001.1 FANhyb_icon00024891_a.1.g00001.1
FANhyb_icon00024892_a.1.g00001.1 FANhyb_icon00024974_a.1.g00001.1 FANhyb_icon00025082_a.1.g00001.1 FANhyb_icon00025097_a.1.g00001.1 FANhyb_icon00025119_a.1.g00001.1 FANhyb_icon00025182_a.1.g00001.1 FANhyb_icon00025249_a.1.g00001.1 FANhyb_icon00025310_a.1.g00001.1 FANhyb_icon00025323_a.1.g00001.1 FANhyb_icon00025381_a.1.g00001.1 FANhyb_icon00025407_a.1.g00001.1 FANhyb_icon00025508_a.1.g00001.1 FANhyb_icon00025524_a.1.g00001.1 FANhyb_icon00025641_a.1.g00001.1 FANhyb_icon00025650_a.1.g00001.1 FANhyb_icon00025781_a.1.g00001.1 FANhyb_icon00025811_a.1.g00001.1 FANhyb_icon00025834_a.1.g00001.1 FANhyb_icon00025866_a.1.g00001.1 FANhyb_icon00025876_a.1.g00001.1 FANhyb_icon00025888_a.1.g00001.1 FANhyb_icon00025919_a.1.g00001.1 FANhyb_icon00026039_a.1.g00001.1 FANhyb_icon00026065_a.1.g00001.1 FANhyb_icon00026111_a.1.g00001.1
FANhyb_icon00026114_a.1.g00001.1 FANhyb_icon00026120_a.1.g00001.1 FANhyb_icon00026174_a.1.g00001.1 FANhyb_icon00026233_a.1.g00001.1 FANhyb_icon00026252_a.1.g00001.1 FANhyb_icon00026308_a.1.g00001.1 FANhyb_icon00026354_a.1.g00001.1 FANhyb_icon00026388_a.1.g00001.1 FANhyb_icon00026417_a.1.g00001.1 FANhyb_icon00026437_a.1.g00001.1 FANhyb_icon00026527_a.1.g00001.1 FANhyb_icon00026536_a.1.g00001.1 FANhyb_icon00026666_a.1.g00001.1 FANhyb_icon00026672_a.1.g00001.1 FANhyb_icon00026674_a.1.g00001.1 FANhyb_icon00026778_a.1.g00001.1 FANhyb_icon00026798_a.1.g00001.1 FANhyb_icon00026881_a.1.g00001.1 FANhyb_icon00026950_a.1.g00001.1 FANhyb_icon00027142_a.1.g00001.1 FANhyb_icon00027214_a.1.g00001.1 FANhyb_icon00027301_a.1.g00001.1 FANhyb_icon00027322_a.1.g00001.1 FANhyb_icon00027375_a.1.g00001.1 FANhyb_icon00027467_a.1.g00001.1
FANhyb_icon00027517_a.1.g00001.1 FANhyb_icon00027520_a.1.g00001.1 FANhyb_icon00027551_a.1.g00001.1 FANhyb_icon00027551_a.1.g00002.1 FANhyb_icon00027552_a.1.g00001.1 FANhyb_icon00027585_a.1.g00001.1 FANhyb_icon00027613_a.1.g00001.1 FANhyb_icon00027655_a.1.g00001.1 FANhyb_icon00027690_a.1.g00001.1 FANhyb_icon00027706_a.1.g00001.1 FANhyb_icon00027720_a.1.g00001.1 FANhyb_icon00027785_a.1.g00001.1 FANhyb_icon00027824_a.1.g00001.1 FANhyb_icon00027858_a.1.g00001.1 FANhyb_icon00027876_a.1.g00001.1 FANhyb_icon00027890_a.1.g00001.1 FANhyb_icon00028036_a.1.g00001.1 FANhyb_icon00028042_a.1.g00001.1 FANhyb_icon00028060_a.1.g00001.1 FANhyb_icon00028069_a.1.g00001.1 FANhyb_icon00028083_a.1.g00001.1 FANhyb_icon00028113_a.1.g00001.1 FANhyb_icon00028159_a.1.g00001.1 FANhyb_icon00028164_a.1.g00001.1 FANhyb_icon00028218_a.1.g00001.1
FANhyb_icon00028220_a.1.g00001.1 FANhyb_icon00028225_a.1.g00001.1 FANhyb_icon00028240_a.1.g00001.1 FANhyb_icon00028240_a.1.g00002.1 FANhyb_icon00028264_a.1.g00001.1 FANhyb_icon00028264_a.1.g00002.1 FANhyb_icon00028316_a.1.g00001.1 FANhyb_icon00028588_a.1.g00001.1 FANhyb_icon00028857_a.1.g00001.1 FANhyb_icon00028925_a.1.g00001.1 FANhyb_icon00028952_a.1.g00001.1 FANhyb_icon00029044_a.1.g00001.1 FANhyb_icon00029114_a.1.g00001.1 FANhyb_icon00029167_a.1.g00001.1 FANhyb_icon00029253_a.1.g00001.1 FANhyb_icon00029263_a.1.g00001.1 FANhyb_icon00029265_a.1.g00001.1 FANhyb_icon00029336_a.1.g00001.1 FANhyb_icon00029449_a.1.g00001.1 FANhyb_icon00029532_a.1.g00001.1 FANhyb_icon00029560_a.1.g00001.1 FANhyb_icon00029657_a.1.g00001.1 FANhyb_icon00029721_a.1.g00001.1 FANhyb_icon00029738_a.1.g00001.1 FANhyb_icon00029947_a.1.g00001.1
FANhyb_icon00030034_a.1.g00001.1 FANhyb_icon00030175_a.1.g00001.1 FANhyb_icon00030234_a.1.g00001.1 FANhyb_icon00030326_a.1.g00001.1 FANhyb_icon00030360_a.1.g00001.1 FANhyb_icon00030429_a.1.g00001.1 FANhyb_icon00030725_a.1.g00001.1 FANhyb_icon00030795_a.1.g00001.1 FANhyb_icon00030814_a.1.g00001.1 FANhyb_icon00030830_a.1.g00001.1 FANhyb_icon00030933_a.1.g00001.1 FANhyb_icon00030969_a.1.g00001.1 FANhyb_icon00030990_a.1.g00001.1 FANhyb_icon00031068_a.1.g00001.1 FANhyb_icon00031074_a.1.g00001.1 FANhyb_icon00031091_a.1.g00001.1 FANhyb_icon00031175_a.1.g00002.1 FANhyb_icon00031250_a.1.g00001.1 FANhyb_icon00031460_a.1.g00001.1 FANhyb_icon00031590_a.1.g00001.1 FANhyb_icon00031611_a.1.g00001.1 FANhyb_icon00031661_a.1.g00001.1 FANhyb_icon00031667_a.1.g00001.1 FANhyb_icon00031785_a.1.g00001.1 FANhyb_icon00031868_a.1.g00001.1
FANhyb_icon00031915_a.1.g00001.1 FANhyb_icon00031986_a.1.g00001.1 FANhyb_icon00032004_a.1.g00001.1 FANhyb_icon00032098_a.1.g00001.1 FANhyb_icon00032142_a.1.g00001.1 FANhyb_icon00032308_a.1.g00001.1 FANhyb_icon00032318_a.1.g00001.1 FANhyb_icon00032484_a.1.g00001.1 FANhyb_icon00032506_a.1.g00001.1 FANhyb_icon00032515_a.1.g00001.1 FANhyb_icon00032561_a.1.g00001.1 FANhyb_icon00032633_a.1.g00001.1 FANhyb_icon00032732_a.1.g00001.1 FANhyb_icon00032842_a.1.g00001.1 FANhyb_icon00032887_a.1.g00001.1 FANhyb_icon00032901_a.1.g00001.1 FANhyb_icon00033148_a.1.g00001.1 FANhyb_icon00033167_a.1.g00001.1 FANhyb_icon00033217_a.1.g00001.1 FANhyb_icon00033316_a.1.g00001.1 FANhyb_icon00033322_a.1.g00001.1 FANhyb_icon00033373_a.1.g00001.1 FANhyb_icon00033382_a.1.g00001.1 FANhyb_icon00033434_a.1.g00001.1 FANhyb_icon00033498_a.1.g00001.1
FANhyb_icon00033630_a.1.g00001.1 FANhyb_icon00033670_a.1.g00001.1 FANhyb_icon00033739_a.1.g00001.1 FANhyb_icon00033827_a.1.g00001.1 FANhyb_icon00033935_a.1.g00001.1 FANhyb_icon00033957_a.1.g00001.1 FANhyb_icon00034048_a.1.g00001.1 FANhyb_icon00034071_a.1.g00001.1 FANhyb_icon00034241_a.1.g00001.1 FANhyb_icon00034303_a.1.g00001.1 FANhyb_icon00034386_a.1.g00001.1 FANhyb_icon00034401_a.1.g00001.1 FANhyb_icon00034426_a.1.g00001.1 FANhyb_icon00034428_a.1.g00001.1 FANhyb_icon00034461_a.1.g00001.1 FANhyb_icon00034500_a.1.g00001.1 FANhyb_icon00034762_a.1.g00001.1 FANhyb_icon00034837_a.1.g00001.1 FANhyb_icon00034846_a.1.g00001.1 FANhyb_icon00034859_a.1.g00001.1 FANhyb_icon00034860_a.1.g00001.1 FANhyb_icon00034913_a.1.g00001.1 FANhyb_icon00034919_a.1.g00001.1 FANhyb_icon00034953_a.1.g00001.1 FANhyb_icon00034982_a.1.g00001.1
FANhyb_icon00035017_a.1.g00001.1 FANhyb_icon00035043_a.1.g00001.1 FANhyb_icon00035054_a.1.g00001.1 FANhyb_icon00035230_a.1.g00001.1 FANhyb_icon00035326_a.1.g00001.1 FANhyb_icon00035440_a.1.g00001.1 FANhyb_icon00035492_a.1.g00001.1 FANhyb_icon00035667_a.1.g00001.1 FANhyb_icon00035719_a.1.g00001.1 FANhyb_icon00035817_a.1.g00001.1 FANhyb_icon00035875_a.1.g00001.1 FANhyb_icon00035892_a.1.g00001.1 FANhyb_icon00036034_a.1.g00001.1 FANhyb_icon00036038_a.1.g00001.1 FANhyb_icon00036056_a.1.g00001.1 FANhyb_icon00036153_a.1.g00001.1 FANhyb_icon00036252_a.1.g00001.1 FANhyb_icon00036310_a.1.g00001.1 FANhyb_icon00036362_a.1.g00001.1 FANhyb_icon00036419_a.1.g00001.1 FANhyb_icon00036474_a.1.g00001.1 FANhyb_icon00036535_a.1.g00001.1 FANhyb_icon00036615_a.1.g00001.1 FANhyb_icon00036743_a.1.g00001.1 FANhyb_icon00036752_a.1.g00001.1
FANhyb_icon00036841_a.1.g00002.1 FANhyb_icon00036842_a.1.g00001.1 FANhyb_icon00036905_a.1.g00001.1 FANhyb_icon00036906_a.1.g00001.1 FANhyb_icon00036936_a.1.g00001.1 FANhyb_icon00036938_a.1.g00001.1 FANhyb_icon00037037_a.1.g00001.1 FANhyb_icon00037049_a.1.g00001.1 FANhyb_icon00037159_a.1.g00001.1 FANhyb_icon00037173_a.1.g00001.1 FANhyb_icon00037209_a.1.g00001.1 FANhyb_icon00037390_a.1.g00002.1 FANhyb_icon00037439_a.1.g00001.1 FANhyb_icon00037617_a.1.g00001.1 FANhyb_icon00037625_a.1.g00001.1 FANhyb_icon00037638_a.1.g00001.1 FANhyb_icon00037681_a.1.g00001.1 FANhyb_icon00037709_a.1.g00001.1 FANhyb_icon00037712_a.1.g00001.1 FANhyb_icon00037745_a.1.g00001.1 FANhyb_icon00037798_a.1.g00001.1 FANhyb_icon00037874_a.1.g00001.1 FANhyb_icon00037989_a.1.g00001.1 FANhyb_icon00038009_a.1.g00001.1 FANhyb_icon00038198_a.1.g00001.1

Regulon: FANhyb_rscf00000750.1.g00003.1 targets
